Organism: Mycolicibacterium celeriflavum. Proteins placed by automatic annotation (unreviewed entries).

Member: tRNA-guanosine(34) preQ1 transglycosylase (EC 2.4.2.29). Genes: tgt (MCEL_34830, A0A7I7RKU7)
  7-aminomethyl-7-carbaguanine + guanosine(34) in tRNA = 7-aminomethyl-7-carbaguanosine(34) in tRNA + guanine [RHEA:24104]

Pathway: tRNA-queuosine biosynthesis (trna modification) in Mycolicibacterium celeriflavum.
